Pyrimidine metabolism - Caenorhabditis briggsae (nematode)
KEGG pathway cbr00240
Organism: Caenorhabditis briggsae (nematode) (Eukaryotes > Animals > other Ecdysozoa > Nematodes)
Derived from the reference map by orthology, which does not show that the pathway is active here.
Class: Metabolism > Nucleotide metabolism

## Pyrimidine degradation, uracil => beta-alanine, thymine => 3-aminoisobutanoate (module M00046, complete in this genome)
Step 1: Uracil <=> 5,6-Dihydrouracil. 5,6-Dihydrouracil + NADP+ <=> Uracil + NADPH + H+ (R00978, EC 1.3.1.2). Catalysed by dihydropyrimidine dehydrogenase (NADP+): Cbr-dpyd-1 (CBG_14689).
Step 2: 5,6-Dihydrouracil <=> 3-Ureidopropionate. 5,6-Dihydrouracil + H2O <=> 3-Ureidopropionate (R02269, EC 3.5.2.2). Catalysed by dihydropyrimidinase: Cbr-dhp-2 (CBG_03443), Cbr-dhp-1 (CBG_21922).
Step 3: 3-Ureidopropionate => beta-Alanine. 3-Ureidopropionate + H2O <=> beta-Alanine + CO2 + Ammonia (R00905, EC 3.5.1.6). Catalysed by beta-ureidopropionase: Cbr-upb-1 (CBG_02618).
Step 4: New starting compound: Thymine <=> (R)-5,6-Dihydrothymine. (R)-5,6-Dihydrothymine + NADP+ <=> Thymine + NADPH + H+ (R01415, EC 1.3.1.2). Catalysed by dihydropyrimidine dehydrogenase (NADP+): Cbr-dpyd-1.
Step 5: (R)-5,6-Dihydrothymine <=> (R)-3-Ureidoisobutyrate. (R)-5,6-Dihydrothymine + H2O <=> (R)-3-Ureidoisobutyrate (R03055, EC 3.5.2.2). Catalysed by dihydropyrimidinase: Cbr-dhp-2, Cbr-dhp-1.
Step 6: (R)-3-Ureidoisobutyrate => (R)-3-Amino-2-methylpropanoate. (R)-3-Ureidoisobutyrate + H2O <=> (R)-3-Amino-2-methylpropanoate + CO2 + Ammonia (R04666, EC 3.5.1.6). Catalysed by beta-ureidopropionase: Cbr-upb-1.

## Pyrimidine ribonucleotide biosynthesis, UMP => UDP/UTP,CDP/CTP (module M00052, complete in this genome)
Step 1: UMP <=> UDP. ATP + UMP <=> ADP + UDP (R00158, EC 2.7.4.14). Catalysed by UMP-CMP kinase: CBG_02961, CBG_05336.
Step 2: UDP <=> UTP. ATP + UDP <=> ADP + UTP (R00156, EC 2.7.4.6). Catalysed by nucleoside-diphosphate kinase: Cbr-ndk-1 (CBG_02247), CBG_05895.
Step 3: UTP => CTP. ATP + UTP + Ammonia <=> ADP + Orthophosphate + CTP (R00571, EC 6.3.4.2). Catalysed by CTP synthase: CBG_23896. Alternatively: ATP + UTP + L-Glutamine + H2O <=> ADP + Orthophosphate + CTP + L-Glutamate (R00573, EC 6.3.4.2). Catalysed by CTP synthase: CBG_23896.
Step 4: CTP <=> CDP. ATP + CDP <=> ADP + CTP (R00570, EC 2.7.4.6). Catalysed by nucleoside-diphosphate kinase: Cbr-ndk-1, CBG_05895.

## Deoxyribonucleotide biosynthesis, ADP/GDP/CDP/UDP => dATP/dGTP/dCTP/dUTP (module M00053, complete in this genome)
Step 1: ADP => dADP. dADP + Thioredoxin disulfide + H2O <=> Thioredoxin + ADP (R02017, EC 1.17.4.1). Catalysed by ribonucleoside-diphosphate reductase subunit M1: Cbr-rnr-1 (CBG_10154); ribonucleoside-diphosphate reductase subunit M2: Cbr-rnr-2 (CBG_20205).
Step 2: dADP => dATP. ATP + dADP <=> ADP + dATP (R01137, EC 2.7.4.6). Catalysed by nucleoside-diphosphate kinase: Cbr-ndk-1, CBG_05895.
Step 3: New starting compound: GDP => dGDP. dGDP + Thioredoxin disulfide + H2O <=> GDP + Thioredoxin (R02019, EC 1.17.4.1). Catalysed by ribonucleoside-diphosphate reductase subunit M1: Cbr-rnr-1; ribonucleoside-diphosphate reductase subunit M2: Cbr-rnr-2.
Step 4: dGDP => dGTP. ATP + dGDP <=> ADP + dGTP (R01857, EC 2.7.4.6). Catalysed by nucleoside-diphosphate kinase: Cbr-ndk-1, CBG_05895.
Step 5: New starting compound: CDP => dCDP. dCDP + Thioredoxin disulfide + H2O <=> Thioredoxin + CDP (R02024, EC 1.17.4.1). Catalysed by ribonucleoside-diphosphate reductase subunit M1: Cbr-rnr-1; ribonucleoside-diphosphate reductase subunit M2: Cbr-rnr-2.
Step 6: dCDP <=> dCTP. ATP + dCDP <=> ADP + dCTP (R02326, EC 2.7.4.6). Catalysed by nucleoside-diphosphate kinase: Cbr-ndk-1, CBG_05895.
Step 7: New starting compound: UDP => dUDP. dUDP + Thioredoxin disulfide + H2O <=> Thioredoxin + UDP (R02018, EC 1.17.4.1). Catalysed by ribonucleoside-diphosphate reductase subunit M1: Cbr-rnr-1; ribonucleoside-diphosphate reductase subunit M2: Cbr-rnr-2.
Step 8: dUDP <=> dUTP. ATP + dUDP <=> ADP + dUTP (R02331, EC 2.7.4.6). Catalysed by nucleoside-diphosphate kinase: Cbr-ndk-1, CBG_05895.

## De novo pyrimidine biosynthesis, glutamine (+ PRPP) => UMP (module M00051, partly present)
Step 1: L-Glutamine => Carbamoyl phosphate. 2 ATP + L-Glutamine + HCO3- + H2O <=> 2 ADP + Orthophosphate + L-Glutamate + Carbamoyl phosphate (R00575, EC 6.3.5.5). Catalysed by carbamoyl-phosphate synthase / aspartate carbamoyltransferase / dihydroorotase: Cbr-pyr-1 (CBG_00515).
Step 2: Carbamoyl phosphate => N-Carbamoyl-L-aspartate. Carbamoyl phosphate + L-Aspartate <=> Orthophosphate + N-Carbamoyl-L-aspartate (R01397, EC 2.1.3.2). Catalysed by carbamoyl-phosphate synthase / aspartate carbamoyltransferase / dihydroorotase: Cbr-pyr-1.
Step 3: N-Carbamoyl-L-aspartate <=> (S)-Dihydroorotate. (S)-Dihydroorotate + H2O <=> N-Carbamoyl-L-aspartate (R01993, EC 3.5.2.3). Catalysed by carbamoyl-phosphate synthase / aspartate carbamoyltransferase / dihydroorotase: Cbr-pyr-1.
Step 4: (S)-Dihydroorotate <=> Orotate. (S)-Dihydroorotate + Quinone <=> Orotate + Hydroquinone (R01868, EC 1.3.5.2). Catalysed by dihydroorotate dehydrogenase: Cbr-dhod-1 (CBG_04047).
Step 5: Orotate + 5-Phospho-alpha-D-ribose 1-diphosphate <=> Orotidine 5'-phosphate. Orotidine 5'-phosphate + Diphosphate <=> Orotate + 5-Phospho-alpha-D-ribose 1-diphosphate (R01870, EC 2.4.2.10). Catalysed by uridine monophosphate synthetase: Cbr-umps-1 (CBG_24564).
Step 6: Orotidine 5'-phosphate => UMP. Orotidine 5'-phosphate <=> UMP + CO2 (R00965, EC 4.1.1.23). Catalysed by uridine monophosphate synthetase: Cbr-umps-1.

## Pyrimidine deoxyribonucleotide biosynthesis, UDP => dTTP (module M00938, partly present)
Step 1: UDP => dUDP. Reaction R02018 (Cbr-rnr-1, Cbr-rnr-2), as in step 7 of module M00053.
Step 2: dUDP <=> dUTP. Reaction R02331 (Cbr-ndk-1, CBG_05895), as in step 8 of module M00053.
Step 3: dUTP => dUMP. Reaction R02100. No gene is listed for this step.
Step 4: dUMP => dTMP. Reaction R02101 or R06613. No gene is listed for this step.
Step 5: dTMP => dTDP. ATP + dTMP <=> ADP + dTDP (R02094, EC 2.7.4.9). Catalysed by dTMP kinase: CBG_01006.
Step 6: dTDP <=> dTTP. ATP + dTDP <=> ADP + dTTP (R02093, EC 2.7.4.6). Catalysed by nucleoside-diphosphate kinase: Cbr-ndk-1, CBG_05895.

## Further reactions
UMP => Uridine. UMP + H2O <=> Uridine + Orthophosphate (R00963, EC 3.1.3.5). Catalysed by 5'-nucleotidase: CBG_02038.
Uridine => UMP. ATP + Uridine <=> ADP + UMP (R00964, EC 2.7.1.48). Catalysed by uridine kinase: CBG_03314, CBG_06237.
Uracil <=> Pseudouridine 5'-phosphate. Uracil + D-Ribose 5-phosphate <=> Pseudouridine 5'-phosphate + H2O (R01055, EC 4.2.1.70). Catalysed by pseudouridylate synthase / pseudouridine kinase: CBG_14065, CBG_23859.
Uridine => UMP. UTP + Uridine <=> UDP + UMP (R00967). Catalysed by uridine kinase: CBG_03314, CBG_06237.
Uridine => UMP. GTP + Uridine <=> GDP + UMP (R00968, EC 2.7.1.48). Catalysed by uridine kinase: CBG_03314, CBG_06237.
Uridine => UMP. ITP + Uridine <=> IDP + UMP (R00970). Catalysed by uridine kinase: CBG_03314, CBG_06237.
Uridine <=> Uracil. Uridine + Orthophosphate <=> Uracil + alpha-D-Ribose 1-phosphate (R01876, EC 2.4.2.3). Catalysed by uridine phosphorylase: CBG_00006.
Uridine => UMP. dGTP + Uridine <=> dGDP + UMP (R01880). Catalysed by uridine kinase: CBG_03314, CBG_06237.
Uridine => UMP. dTTP + Uridine <=> dTDP + UMP (R02097). Catalysed by uridine kinase: CBG_03314, CBG_06237.
Uridine => UMP. dCTP + Uridine <=> dCDP + UMP (R02327). Catalysed by uridine kinase: CBG_03314, CBG_06237.
Uridine => UMP. dUTP + Uridine <=> dUDP + UMP (R02332). Catalysed by uridine kinase: CBG_03314, CBG_06237.
UDP => UMP. UDP + H2O <=> UMP + Orthophosphate (R00155, EC 3.6.1.6). Catalysed by ectonucleoside triphosphate diphosphohydrolase 5/6: Cbr-uda-1 (CBG_11542); soluble calcium-activated nucleotidase 1: CBG_14198, CBG_16731; ectonucleoside triphosphate diphosphohydrolase 4: Cbr-mig-23 (CBG_14784).
dUMP => dUDP. ATP + dUMP <=> ADP + dUDP (R02098, EC 2.7.4.9). Catalysed by dTMP kinase: CBG_01006.
dUMP => Deoxyuridine. dUMP + H2O <=> Deoxyuridine + Orthophosphate (R02102, EC 3.1.3.5, 3.1.3.89). Catalysed by 5'-nucleotidase: CBG_02038; 5'-deoxynucleotidase: CBG_01514.
Deoxyuridine => dUMP. ATP + Deoxyuridine <=> ADP + dUMP (R02099, EC 2.7.1.21). Catalysed by thymidine kinase: Cbr-thk-1 (CBG_04406).
Deoxyuridine <=> Uracil. Deoxyuridine + Orthophosphate <=> Uracil + 2-Deoxy-D-ribose 1-phosphate (R02484, EC 2.4.2.3). Catalysed by uridine phosphorylase: CBG_00006.
dTMP => Thymidine. dTMP + H2O <=> Thymidine + Orthophosphate (R01569, EC 3.1.3.5, 3.1.3.89). Catalysed by 5'-nucleotidase: CBG_02038; 5'-deoxynucleotidase: CBG_01514.
Thymidine => dTMP. ATP + Thymidine <=> ADP + dTMP (R01567, EC 2.7.1.21). Catalysed by thymidine kinase: Cbr-thk-1.
Cytidine => CMP. ATP + Cytidine <=> ADP + CMP (R00513, EC 2.7.1.48). Catalysed by uridine kinase: CBG_03314, CBG_06237.
CMP => Cytidine. CMP + H2O <=> Cytidine + Orthophosphate (R00511, EC 3.1.3.5, 3.1.3.91). Catalysed by 5'-nucleotidase: CBG_02038; 7-methylguanosine nucleotidase: CBG_09035, CBG_13827.
Cytidine => CMP. UTP + Cytidine <=> UDP + CMP (R00516). Catalysed by uridine kinase: CBG_03314, CBG_06237.
CMP <=> CDP. ATP + CMP <=> ADP + CDP (R00512, EC 2.7.4.14). Catalysed by UMP-CMP kinase: CBG_02961, CBG_05336.
dCMP => dUMP. dCMP + H2O <=> dUMP + Ammonia (R01663, EC 3.5.4.12). Catalysed by dCMP deaminase: CBG_06863.
dCMP => Deoxycytidine. dCMP + H2O <=> Deoxycytidine + Orthophosphate (R01664, EC 3.1.3.5, 3.1.3.89). Catalysed by 5'-nucleotidase: CBG_02038; 5'-deoxynucleotidase: CBG_01514.
dCMP <=> dCDP. ATP + dCMP <=> ADP + dCDP (R01665, EC 2.7.4.14). Catalysed by UMP-CMP kinase: CBG_02961, CBG_05336.
2'-Deoxy-5-hydroxymethylcytidine-5'-diphosphate => 2'-Deoxy-5-hydroxymethylcytidine-5'-triphosphate. 2'-Deoxy-5-hydroxymethylcytidine-5'-diphosphate + ATP <=> 2'-Deoxy-5-hydroxymethylcytidine-5'-triphosphate + ADP (R00139, EC 2.7.4.6). Catalysed by nucleoside-diphosphate kinase: Cbr-ndk-1, CBG_05895.
Deoxycytidine => Deoxyuridine. Deoxycytidine + H2O <=> Deoxyuridine + Ammonia (R02485, EC 3.5.4.5). Catalysed by cytidine deaminase: Cbr-cdd-2 (CBG_05906), Cbr-cdd-1 (CBG_22709).
Cytidine => CMP. GTP + Cytidine <=> GDP + CMP (R00517, EC 2.7.1.48). Catalysed by uridine kinase: CBG_03314, CBG_06237.
Cytidine => CMP. dATP + Cytidine <=> dADP + CMP (R01548). Catalysed by uridine kinase: CBG_03314, CBG_06237.
Cytidine => Uridine. Cytidine + H2O <=> Uridine + Ammonia (R01878, EC 3.5.4.5). Catalysed by cytidine deaminase: Cbr-cdd-2, Cbr-cdd-1.
Cytidine => CMP. dGTP + Cytidine <=> dGDP + CMP (R02091). Catalysed by uridine kinase: CBG_03314, CBG_06237.
Cytidine => CMP. dCTP + Cytidine <=> dCDP + CMP (R02371). Catalysed by uridine kinase: CBG_03314, CBG_06237.
Cytidine => CMP. dUTP + Cytidine <=> dUDP + CMP (R02372). Catalysed by uridine kinase: CBG_03314, CBG_06237.
P1,P4-Bis(5'-uridyl) tetraphosphate => UTP. P1,P4-Bis(5'-uridyl) tetraphosphate + H2O <=> UTP + UMP (R00969, EC 3.6.1.17). Catalysed by bis(5'-nucleosidyl)-tetraphosphatase: Cbr-ndx-4 (CBG_13634).
Pseudouridine => Pseudouridine 5'-phosphate. ATP + Pseudouridine <=> ADP + Pseudouridine 5'-phosphate (R03315, EC 2.7.1.83). Catalysed by pseudouridylate synthase / pseudouridine kinase: CBG_14065, CBG_23859.

## Modules complete in this genome
Pyrimidine degradation, uracil => beta-alanine, thymine => 3-aminoisobutanoate (M00046)
Pyrimidine ribonucleotide biosynthesis, UMP => UDP/UTP,CDP/CTP (M00052)
Deoxyribonucleotide biosynthesis, ADP/GDP/CDP/UDP => dATP/dGTP/dCTP/dUTP (M00053)
